One subsystem of EMBL GEMs Microbispora rosea ATCC 12950, a genome-scale metabolic model of Microbispora rosea ATCC 12950: 5 reactions and 3 genes.
The model file names no subsystems; reactions are grouped by the subsystem or pathway that their identifiers have in BiGG, VMH, KEGG or MetaCyc, so a group may be only a fragment of its pathway.

1. Benzyl alcohol dehydrogenase, EC 1.1.1.90
   NAD+ + Benzyl alcohol <-> H+ + NADH + Benzaldehyde  (cytosol)
   Genes: WP_076435737.1

2. Benzaldehyde dehydrogenase, EC 1.2.1.29
   H2O + NAD+ + Benzaldehyde -> 2 H+ + NADH + Benzoate  (cytosol)
   Genes: ACIBK1_RS27585

3. Succinyl:benzoate CoA transferase
   4 H+ + Succinyl-CoA + Benzoate <-> Succinate + Benzoyl-CoA  (cytosol)
   Genes: WP_076435410.1

4. Succinyl:4-hydroxybenzoate CoA transferase
   4-Hydroxybenzoate + Succinyl-CoA <-> Succinate + 4 hydroxybenoyl CoA  (cytosol)
   Genes: WP_076435410.1

5. VNDH 2, EC 1.2.1.64
   H2O + NAD+ + 4-Hydroxybenzaldehyde -> 4-Hydroxybenzoate + 2 H+ + NADH  (cytosol)
   Genes: ACIBK1_RS27585

Genes: WP_076435737.1, ACIBK1_RS27585, WP_076435410.1

Subsystem: Aromatic Compound degradation